A KEGG organism pathway
Organism: Nitrosopumilus cobalaminigenes (Prokaryotes > Archaea > Nitrososphaerota > Nitrosopumilus)
Derived from the reference map by orthology, which does not show that the pathway is active here.

Reactions:
  Glycerone phosphate => sn-Glycerol 1-phosphate. sn-Glycerol 1-phosphate + NAD+ <=> Glycerone phosphate + NADH + H+ (R05679, EC 1.1.1.261). Catalysed by glycerol-1-phosphate dehydrogenase [NAD(P)+]: C5F47_08920.
  sn-Glycerol 1-phosphate => 3-(O-Geranylgeranyl)-sn-glycerol 1-phosphate. Geranylgeranyl diphosphate + sn-Glycerol 1-phosphate <=> Diphosphate + 3-(O-Geranylgeranyl)-sn-glycerol 1-phosphate (R04158, EC 2.5.1.41). Catalysed by phosphoglycerol geranylgeranyltransferase: C5F47_09295.
  2,3-Bis-(O-geranylgeranyl)-sn-glycerol 1-phosphate => 2,3-Bis-(O-phytanyl)-sn-glycerol 1-phosphate. 2,3-Bis-(O-phytanyl)-sn-glycerol 1-phosphate + 8 NAD+ <=> 2,3-Bis-(O-geranylgeranyl)-sn-glycerol 1-phosphate + 8 NADH + 8 H+ (R10325, EC 1.3.1.101). Catalysed by digeranylgeranylglycerophospholipid reductase: C5F47_05915.
  2,3-Bis-(O-geranylgeranyl)-sn-glycerol 1-phosphate => 2,3-Bis-(O-phytanyl)-sn-glycerol 1-phosphate. 2,3-Bis-(O-phytanyl)-sn-glycerol 1-phosphate + 8 NADP+ <=> 2,3-Bis-(O-geranylgeranyl)-sn-glycerol 1-phosphate + 8 NADPH + 8 H+ (R10326, EC 1.3.1.101). Catalysed by digeranylgeranylglycerophospholipid reductase: C5F47_05915.
  2,3-Bis-(O-geranylgeranyl)-sn-glycerol 1-phosphate => 2,3-Bis-(O-phytanyl)-sn-glycerol 1-phosphate. 2,3-Bis-(O-phytanyl)-sn-glycerol 1-phosphate + Acceptor <=> 2,3-Bis-(O-geranylgeranyl)-sn-glycerol 1-phosphate + Reduced acceptor (R10331, EC 1.3.7.11). Catalysed by digeranylgeranylglycerophospholipid reductase: C5F47_05915.
  Glycerone phosphate => sn-Glycerol 1-phosphate. sn-Glycerol 1-phosphate + NADP+ <=> Glycerone phosphate + NADPH + H+ (R05680, EC 1.1.1.261). Catalysed by glycerol-1-phosphate dehydrogenase [NAD(P)+]: C5F47_08920.

This pathway is Glycerophospholipid metabolism - Nitrosopumilus cobalaminigenes.
KEGG pathway ncl00564
Class: Metabolism > Lipid metabolism
